NAD/NADH phosphorylation and dephosphorylation

Organism: Kalanchoe fedtschenkoi
Source: KfedtschenkoiCyc enzyme list, placed on PMN pathways by enzyme name (computationally predicted pathway/genome database)

Reactions in order:
1. NAD+ + NADPH <=> NADH + NADP+ (EC 1.6.1.2, 1.6.1.1, 1.6.1.3; PYRNUTRANSHYDROGEN-RXN)
   no enzyme is linked to this step in the database
   follows step 3
2. NAD+ + ATP => H+ + NADP+ + ADP (EC 2.7.1, 2.7.1.23; NAD-KIN-RXN)
   enzyme: NAD kinase, encoded by Kaladp0011s0723, Kaladp0418s0016, Kaladp0844s0009, Kaladp0045s0187
   follows step 3
3. NADP+ + H2O => NAD+ + phosphate (EC 3.1.3.108; RXN-5822; location: periplasm (sensu Gram-negative Bacteria), cytosol)
   no enzyme is linked to this step in the database
   follows step 1
4. 4 H+ [out] + NAD+ [in] + a ubiquinol <=> 5 H+ [in] + NADH [in] + a ubiquinone (EC 7.1.1.2; NADH-DEHYDROG-A-RXN; location: inner membrane (sensu Gram-negative Bacteria))
   enzyme: NADH:ubiquinone oxidoreductase, encoded by Kaladp0053s0450, Kaladp0073s0114, Kaladp0010s0074, Kaladp0010s0084, Kaladp1262s0006, Kaladp0024s0477, Kaladp0039s0428
   enzyme: NADH:ubiquinone oxidoreductase (H+-transporting), encoded by Kaladp0018s0015, Kaladp0018s0151, Kaladp1310s0005, Kaladp1129s0049, Kaladp0096s0092, Kaladp0083s0084, Kaladp0083s0088, Kaladp0083s0089, Kaladp0083s0090, Kaladp0083s0092, Kaladp0083s0094, Kaladp0036s0181, Kaladp0087s0004, Kaladp0087s0016, Kaladp0087s0020, Kaladp0087s0021, Kaladp0087s0059, Kaladp0008s0119, Kaladp0008s0366, Kaladp0008s0374, Kaladp0008s0453, Kaladp0008s0452, Kaladp0008s0593, Kaladp0008s0686, Kaladp0008s0354, Kaladp0008s0377, Kaladp0008s0378, Kaladp0043s0049, Kaladp0047s0069, Kaladp0090s0068, Kaladp0029s0078, Kaladp0196s0001, Kaladp0042s0060, Kaladp0042s0159, Kaladp0042s0156, Kaladp0011s0685, Kaladp0011s0650, Kaladp0068s0107, Kaladp0020s0179, Kaladp0020s0046, Kaladp0020s0196, Kaladp0967s0001, Kaladp0022s0067, Kaladp0515s0168, Kaladp0041s0057, Kaladp0006s0109, Kaladp0081s0367, Kaladp0095s0723, Kaladp0095s0742, Kaladp0069s0112, Kaladp0517s0001, Kaladp0040s0708, Kaladp0040s0674, Kaladp0040s0221, Kaladp0034s0113, Kaladp0457s0013, Kaladp1324s0005, Kaladp1324s0034, Kaladp0024s0449, Kaladp0024s0947, Kaladp0039s0761, Kaladp0039s0443, Kaladp0039s0753, Kaladp0051s0062, Kaladp0093s0130, Kaladp0072s0082, Kaladp0072s0084, Kaladp0072s0085, Kaladp0072s0089, Kaladp0067s0280, Kaladp0102s0137, Kaladp0102s0084, Kaladp0064s0158, Kaladp0208s0014, Kaladp0033s0219, Kaladp0060s0057, Kaladp0061s0126, Kaladp0061s0127, Kaladp0012s0008, Kaladp0012s0025, Kaladp0662s0004, Kaladp1222s0052, Kaladp0070s0169, Kaladp0334s0002, Kaladp0058s0228, Kaladp0048s0413
5. NADH + ATP => H+ + NADPH + ADP (EC 2.7.1, 2.7.1.86; NADH-KINASE-RXN)
   no enzyme is linked to this step in the database
   follows step 6
6. NADPH + H2O => NADH + phosphate (EC 3.1.3; RXN-7703)
   no enzyme is linked to this step in the database
   follows step 4

Genes (97): Kaladp0011s0723, Kaladp0418s0016, Kaladp0844s0009, Kaladp0045s0187, Kaladp0053s0450, Kaladp0018s0015, Kaladp0018s0151, Kaladp1310s0005, Kaladp1129s0049, Kaladp0096s0092, Kaladp0083s0084, Kaladp0083s0088, Kaladp0083s0089, Kaladp0083s0090, Kaladp0083s0092, Kaladp0083s0094, Kaladp0073s0114, Kaladp0010s0074, Kaladp0010s0084, Kaladp0036s0181, Kaladp0087s0004, Kaladp0087s0016, Kaladp0087s0020, Kaladp0087s0021, Kaladp0087s0059, Kaladp0008s0119, Kaladp0008s0366, Kaladp0008s0374, Kaladp0008s0453, Kaladp0008s0452, Kaladp0008s0593, Kaladp0008s0686, Kaladp0008s0354, Kaladp0008s0377, Kaladp0008s0378, Kaladp0043s0049, Kaladp0047s0069, Kaladp0090s0068, Kaladp0029s0078, Kaladp0196s0001, Kaladp0042s0060, Kaladp0042s0159, Kaladp0042s0156, Kaladp0011s0685, Kaladp0011s0650, Kaladp0068s0107, Kaladp0020s0179, Kaladp0020s0046, Kaladp0020s0196, Kaladp0967s0001, Kaladp0022s0067, Kaladp0515s0168, Kaladp1262s0006, Kaladp0041s0057, Kaladp0006s0109, Kaladp0081s0367, Kaladp0095s0723, Kaladp0095s0742, Kaladp0069s0112, Kaladp0517s0001, Kaladp0040s0708, Kaladp0040s0674, Kaladp0040s0221, Kaladp0034s0113, Kaladp0457s0013, Kaladp1324s0005, Kaladp1324s0034, Kaladp0024s0449, Kaladp0024s0477, Kaladp0024s0947, Kaladp0039s0761, Kaladp0039s0443, Kaladp0039s0753, Kaladp0039s0428, Kaladp0051s0062, Kaladp0093s0130, Kaladp0072s0082, Kaladp0072s0084, Kaladp0072s0085, Kaladp0072s0089, Kaladp0067s0280, Kaladp0102s0137, Kaladp0102s0084, Kaladp0064s0158, Kaladp0208s0014, Kaladp0033s0219, Kaladp0060s0057, Kaladp0061s0126, Kaladp0061s0127, Kaladp0012s0008, Kaladp0012s0025, Kaladp0662s0004, Kaladp1222s0052, Kaladp0070s0169, Kaladp0334s0002, Kaladp0058s0228, Kaladp0048s0413

Identifier: PWY-5083
Pathway class: NAD Metabolism
Linked pathways: NAD+ -> NAD de novo biosynthesis I (from aspartate)
Evidence in the reference record: computational

Summary (from the reference record of this pathway):
General Background The pyridine nucleotides coenzymes NAD and NADP are omnipresent in all living organisms and are involved in a vast amount of reactions with an enormous variety of corresponding enzymes (>17% of all classified enzymes). The majority of these enzymes exhibit absolute stereospecificity, and use the coenzymes as acceptors for a hydride ion (H-) or an equivalent thereof originating from the reaction substrate. In most cases there is a specific interaction between the enzyme and the coenzyme, causing a change in the coenzyme stereochemistry. Based on this fact the pyridine nucleotide coenzymes are sometimes referred to as "cosubstrates" [PMID 3157549]. The dynamics and regulative aspects of both phosphorylation and desphosphorylation of NAD and NADH are not well understood. Whereas the importance of e.g. NAD(H) and NADP(H) is obvious through their close involvement in energy metabolism and reductive biosynthesis, their interconversion and the role of some of the participating enzymes requires further research. About This Pathway NAD kinases are found in all organisms indicating a crucial role for this enzyme. The enzymes have been discussed in the context of maintaining a physiological balance of reactive oxygen species (ROS) generated in mitochondria [PMID 15247403], where significant changes in the NADP+/NAD+ ratio arte observed upon oxidative stress [PMID 11337409]. On the other side a novel NADH kinase has been identified in Arabidopsis which is not associated with mitochondria and related metabolic processes. This NADH kinase has been discussed in connection with an increased metabolic flexibility of nicotinamide metabolism by uncoupling NADP+ synthesis from the redox status of the corresponding pool. However, further research is required to precisely describe its physiological role in the cell [PMID 15347288]. The interconversion of NAD+ to NAD(H) can be performed by two enzymes that are included in this pathway, the NAD(P) transhydrogenase (E.C. 1.6.1.1) where another pyridine nucleotide redox carrier is the acceptor of the hydride ion [PMID 10548498], and the NADH-ubiquinone oxidoreductase (E.C. 1.6.5.3), (also referred to as complex I), which couples oxidation of NAD(H) to the reduction of ubiquinone (and vice versa) [PMID 12837548]. The hydrolysis of NADP and NADPH in plants is carried out by corresponding phosphatases in dependence on the plant developmental stages and metabolic requirements. The NADP phosphatase activity correlates with the dormancy state of Avena sativa caryopses being involved in the maintenance of steady ratios of NADP and NADPH during seed imbibition, in spite of likewise increased NAD kinase activities [PMID 10944152]. While all of the processes and reactions mentioned so far are universal, the last two enzymes in this pathway have been described only in certain eukaryotic organisms. NADH kinase has been described only in green plants and several yeast species [PMID 15347288, 642063, 642066], and NADPH phosphatase was described only in Zea mays [PMID 16658848].
